Organism: Mus musculus
Source: Rat Genome Database disease ontology annotations
Evidence codes: ISO sequence orthology

Genes annotated directly (1):
- Cntnap2 (contactin associated protein-like 2): susceptibility, ISO PMID:21193173

Disease: social phobia
A phobic disorder that involves social anxiety occurring only in specific public or social situations, interactions with others or being evaluated or scrutinized by other people.
Identifier: DOID:11257
Synonyms: social anxiety disorder; social anxiety disorders; social evaluation fear; social evaluation phobia; social phobias; sociophobia
Parent terms: is a phobic disorder
